phosphatidylcholine biosynthesis I

Organism: Solanum lycopersicum
Source: TomatoCyc table of 20230103 (computationally predicted pathway/genome database)

Reactions in order:
1. choline + ATP => H+ + phosphocholine + ADP (EC 2.7.1.32; CHOLINE-KINASE-RXN)
   enzyme: choline kinase, encoded by Solyc02g069750.3
2. H+ + phosphocholine + CTP => CDP-choline + diphosphate (EC 2.7.7.15; 2.7.7.15-RXN)
   enzyme: CTP:phosphocholine cytidylyltransferase, encoded by Solyc02g068430.4
3. a 1,2-diacyl-sn-glycerol + CDP-choline => a phosphatidylcholine + CMP + H+ (EC 2.7.8.2; RXN-5781)
   enzyme: diacylglycerol cholinephosphotransferase, encoded by Solyc03g116740.3, Solyc05g010440.2, Solyc06g068150.3

Genes (5): Solyc02g069750, Solyc02g068430, Solyc03g116740, Solyc05g010440, Solyc06g068150

Identifier: PWY3O-450
Synonyms: CDP-choline pathway; Kennedy pathway
Pathway class: Phosphatidylcholine Biosynthesis
Evidence in the reference record: author statement, computational
References: PMID 16807089

Summary (from the reference record of this pathway):
General Background Phosphatidylcholine is one of the major constituents of membrane phospholipids in eukaryotes (see superpathway of phospholipid biosynthesis II (plants)). It is also present in the membranes of some bacteria. The phosphatidylcholine biosynthetic pathways vary among different organisms. At least four alternative routes have been reported in plants (see 1-4 below, [PMID 16666397, 16666464, 11115895, 7998981, 15147879]). Additional routes were reported in animals and yeast (see 1 and 5 below, [PMID 438165, 16246068] and reviewed in [PMID 18204095, 17010666]) and bacteria (see 1, 5 and 6 below, [PMID 10858449, 14756787] and reviewed in [PMID 14663079, 20656373]). 1) The first pathway (depicted here) is a branch of the Kennedy pathway for the de novo biosynthesis of phosphatidylethanolamine (a phosphatidylethanolamine) and phosphatidylcholine (a phosphatidylcholine) in eukaryotes (reviewed in [PMID 20503434]) (see also phosphatidylethanolamine biosynthesis II). 2) The second pathway (phosphatidylcholine biosynthesis II) depends on three consecutive N-methylation steps that are carried out on phospho-bases, phosphoethanolamine, phospho-N-methylethanolamine, and phospho-N-dimethylethanolamine. 3) The third pathway (phosphatidylcholine biosynthesis III) depends on an initial N-methylation with phospho-base phosphoethanolamine, and followed by two downstream N-methylations on phosphatidyl-bases, phosphatidyl-N-methylethanolamine and phosphatidyl-N-dimethylethanolamine. In plants, phosphatidyl-N-methylethanolamine is believed to be derived from CDP-methylethanolamine, whereas in animals, it is a direct methylation product from phosphatidylethanolamine [PMID 438165]. 4) The fourth pathway (phosphatidylcholine biosynthesis IV) depends on two N-methylations with phospho-base phosphoethanolamine and phospho-N-methylethanolamine, followed by a downstream N-methylation on phosphatidyl-base phosphatidyl-N-dimethylethanolamine. 5) The fifth pathway (phosphatidylcholine biosynthesis V) depends on the direct conversion of the phosphatidyl-base phosphatidylethanolamine to phosphatidylcholine by successive methylations. 6) The sixth pathway (phosphatidylcholine biosynthesis VI) involves a one-step direct condensation of choline with CDP-diacylglycerol to form phosphatidylcholine by the bacterial enzyme phosphatidylcholine synthase (EC 2.7.8.24). About This Pathway This pathway depends on choline kinase and on the availability of choline. Animals obtain choline, an essential nutrient, primarily from the diet. They can also produce choline by conversion of phosphatidylethanolamine to phosphatidylcholine (see 5 above) followed by catabolism of phosphatidylcholine to choline (see pathway phospholipases) (reviewed in [PMID 18204095]). The yeast Saccharomyces cerevisiae also utilizes the pathway shown here, although the methylation pathway shown in phosphatidylcholine biosynthesis V is its primary pathway. In the pathway shown here, either exogenous choline is taken up by active transport, or endogenous choline can be obtained from phosphatidylcholine turnover (reviewed in [PMID 17010666, 16246068]). It is generally accepted that plants produce phosphatidylcholine via a mixed CDP-choline and methylation pathway (in [PMID 15147879]) (see pathway superpathway of phosphatidylcholine biosynthesis). Choline kinase activity has been reported from a number of plants such as Arabidopsis [PMID 15147879], soybean [PMID 8934624] and castor bean [PMID 2925673]. In Arabidopsis, this pathway is significant when the plants are under salt stress [PMID 2925673]. In addition, this pathway has been identified in the bacterium Treponema denticola [PMID 14756787].
